Organism: Paenacidovorax caeni. Proteins placed by automatic annotation (unreviewed entries).

Sub-pathway: alpha-ribazole from 5,6-dimethylbenzimidazole
Step 1 of 2: nicotinate-nucleotide--dimethylbenzimidazole phosphoribosyltransferase (EC 2.4.2.21). Genes: cobT (SAMN04489707_104911, A0A1I7KFR8)
  5,6-dimethylbenzimidazole + nicotinate beta-D-ribonucleotide = alpha-ribazole 5'-phosphate + nicotinate + H(+) [RHEA:11196]

Pathway: alpha-ribazole biosynthesis (nucleoside biosynthesis) in Paenacidovorax caeni.
